Organism: Thellungiella parvula
Source: PlantRegMap
Method: promoter motif matches that lie in conserved elements or pass the FunTFBS conservation filter

Targets with a functional binding site (FunTFBS) (244):
Tp1g01080, Tp1g01860, Tp1g02420, Tp1g02960, Tp1g04540, Tp1g05570, Tp1g07390, Tp1g07480, Tp1g07780, Tp1g09070, Tp1g09540, Tp1g09700, Tp1g09710, Tp1g09750, Tp1g12700, Tp1g13220, Tp1g13250, Tp1g14430, Tp1g14580, Tp1g15770, Tp1g16660, Tp1g17820, Tp1g17830, Tp1g18190, Tp1g18660,
Tp1g19010, Tp1g21690, Tp1g21790, Tp1g22380, Tp1g23230, Tp1g26320, Tp1g27580, Tp1g27810, Tp1g27980, Tp1g28240, Tp1g28360, Tp1g29280, Tp1g34080, Tp1g34090, Tp1g36650, Tp1g38610, Tp1g40280, Tp1g40910, Tp1g41480, Tp1g41840, Tp2g04520, Tp2g04670, Tp2g08590, Tp2g09280, Tp2g11250,
Tp2g11830, Tp2g11900, Tp2g12930, Tp2g13330, Tp2g13570, Tp2g14060, Tp2g14520, Tp2g15560, Tp2g15570, Tp2g16520, Tp2g17740, Tp2g18840, Tp2g18970, Tp2g20620, Tp2g20630, Tp2g22330, Tp2g23970, Tp2g25830, Tp2g27460, Tp2g27710, Tp2g29120, Tp2g29450, Tp2g29500, Tp2g30370, Tp2g30450,
Tp3g00430, Tp3g01740, Tp3g01810, Tp3g02140, Tp3g03220, Tp3g03290, Tp3g03330, Tp3g03340, Tp3g03440, Tp3g03490, Tp3g05910, Tp3g05990, Tp3g06000, Tp3g06480, Tp3g08000, Tp3g08060, Tp3g08070, Tp3g08230, Tp3g08240, Tp3g08410, Tp3g10050, Tp3g10440, Tp3g10610, Tp3g10820, Tp3g11670,
Tp3g11900, Tp3g13190, Tp3g16020, Tp3g16620, Tp3g18830, Tp3g22330, Tp4g01300, Tp4g02090, Tp4g02790, Tp4g05560, Tp4g11270, Tp4g13880, Tp4g14330, Tp4g14920, Tp4g17910, Tp4g20430, Tp4g20840, Tp4g21640, Tp4g21830, Tp4g22770, Tp4g27680, Tp5g01250, Tp5g01790, Tp5g02960, Tp5g03550,
Tp5g03690, Tp5g04260, Tp5g04270, Tp5g05020, Tp5g05130, Tp5g05990, Tp5g06080, Tp5g06650, Tp5g07730, Tp5g07760, Tp5g07940, Tp5g08380, Tp5g08510, Tp5g09480, Tp5g10140, Tp5g11590, Tp5g11810, Tp5g13430, Tp5g13690, Tp5g14050, Tp5g14550, Tp5g15650, Tp5g19750, Tp5g20520, Tp5g21000,
Tp5g22270, Tp5g24190, Tp5g24680, Tp5g25060, Tp5g26500, Tp5g26660, Tp5g28020, Tp5g28380, Tp5g28650, Tp5g29140, Tp5g30760, Tp5g32640, Tp5g34250, Tp5g34280, Tp5g35080, Tp5g35090, Tp5g35170, Tp5g35530, Tp5g36020, Tp5g36040, Tp6g01540, Tp6g02100, Tp6g02670, Tp6g02820, Tp6g07010,
Tp6g07430, Tp6g09730, Tp6g12990, Tp6g15240, Tp6g15590, Tp6g16000, Tp6g16390, Tp6g17400, Tp6g17500, Tp6g17520, Tp6g17980, Tp6g17990, Tp6g19020, Tp6g19710, Tp6g19900, Tp6g19910, Tp6g22600, Tp6g22900, Tp6g22910, Tp6g24200, Tp6g24420, Tp6g25120, Tp6g25840, Tp6g26140, Tp6g26980,
Tp6g28500, Tp6g28900, Tp6g30170, Tp6g31350, Tp6g32280, Tp6g32290, Tp6g33390, Tp6g34860, Tp6g36490, Tp6g38320, Tp6g38580, Tp6g39450, Tp6g40310, Tp6g40490, Tp6g40660, Tp7g01380, Tp7g06870, Tp7g10090, Tp7g11440, Tp7g11500, Tp7g14220, Tp7g16100, Tp7g16360, Tp7g18010, Tp7g18310,
Tp7g18480, Tp7g18490, Tp7g21590, Tp7g22230, Tp7g22830, Tp7g23750, Tp7g24860, Tp7g24970, Tp7g25960, Tp7g28910, Tp7g29030, Tp7g30480, Tp7g31350, Tp7g31730, Tp7g32480, Tp7g33770, Tp7g35320, Tp7g35800, Tp7g36700

Targets with a motif in a conserved element (723):
Tp1g00020, Tp1g00090, Tp1g00160, Tp1g00350, Tp1g00500, Tp1g00540, Tp1g00790, Tp1g01660, Tp1g01710, Tp1g02460, Tp1g02560, Tp1g02700, Tp1g02750, Tp1g02760, Tp1g02770, Tp1g02850, Tp1g03230, Tp1g03770, Tp1g04610, Tp1g04660, Tp1g05450, Tp1g05830, Tp1g06420, Tp1g07200, Tp1g07360,
Tp1g07880, Tp1g07890, Tp1g08320, Tp1g10700, Tp1g10810, Tp1g10960, Tp1g11580, Tp1g11700, Tp1g12120, Tp1g12390, Tp1g13360, Tp1g13380, Tp1g14240, Tp1g14740, Tp1g14870, Tp1g15750, Tp1g16450, Tp1g16900, Tp1g17870, Tp1g18260, Tp1g18280, Tp1g18610, Tp1g19030, Tp1g19140, Tp1g19260,
Tp1g19270, Tp1g19350, Tp1g19960, Tp1g21660, Tp1g22030, Tp1g22180, Tp1g22360, Tp1g23120, Tp1g23420, Tp1g23430, Tp1g23640, Tp1g24390, Tp1g24670, Tp1g24780, Tp1g25130, Tp1g25270, Tp1g25340, Tp1g26490, Tp1g26980, Tp1g26990, Tp1g27080, Tp1g27100, Tp1g27680, Tp1g28400, Tp1g28510,
Tp1g28550, Tp1g28770, Tp1g28860, Tp1g28870, Tp1g29050, Tp1g29390, Tp1g30140, Tp1g32110, Tp1g32120, Tp1g33770, Tp1g33800, Tp1g34120, Tp1g34200, Tp1g35240, Tp1g35530, Tp1g36030, Tp1g37790, Tp1g37990, Tp1g38150, Tp1g38290, Tp1g38760, Tp1g38770, Tp1g39060, Tp1g39070, Tp1g39330,
Tp1g39900, Tp1g40290, Tp1g40300, Tp1g40960, Tp1g41460, Tp1g41720, Tp1g41780, Tp1g41820, Tp1g41890, Tp2g00510, Tp2g00970, Tp2g01460, Tp2g01480, Tp2g02780, Tp2g03260, Tp2g03490, Tp2g03500, Tp2g03890, Tp2g04560, Tp2g05090, Tp2g08470, Tp2g08480, Tp2g10290, Tp2g10330, Tp2g11240,
Tp2g11910, Tp2g11980, Tp2g12390, Tp2g12400, Tp2g12650, Tp2g12680, Tp2g13590, Tp2g13900, Tp2g14010, Tp2g14490, Tp2g15800, Tp2g15870, Tp2g16270, Tp2g16370, Tp2g16430, Tp2g17340, Tp2g17910, Tp2g18250, Tp2g19360, Tp2g19390, Tp2g20670, Tp2g20720, Tp2g20820, Tp2g22740, Tp2g22750,
Tp2g23180, Tp2g24180, Tp2g24270, Tp2g24430, Tp2g24830, Tp2g25070, Tp2g26430, Tp2g26710, Tp2g26860, Tp2g27020, Tp2g27310, Tp2g27630, Tp2g27800, Tp2g27870, Tp2g28050, Tp2g28190, Tp2g28320, Tp2g28510, Tp2g28640, Tp2g28800, Tp2g29040, Tp2g29150, Tp2g29430, Tp2g29780, Tp2g29800,
Tp2g29880, Tp2g30140, Tp2g30400, Tp2g30590, Tp2g30600, Tp2g30670, Tp3g00030, Tp3g00180, Tp3g00260, Tp3g00270, Tp3g00560, Tp3g00700, Tp3g01140, Tp3g01270, Tp3g01340, Tp3g01460, Tp3g01660, Tp3g01770, Tp3g02070, Tp3g02600, Tp3g02710, Tp3g02720, Tp3g02950, Tp3g03130, Tp3g03250,
Tp3g03620, Tp3g04100, Tp3g04120, Tp3g04880, Tp3g04970, Tp3g05140, Tp3g05220, Tp3g05820, Tp3g06110, Tp3g06220, Tp3g06310, Tp3g06370, Tp3g06570, Tp3g06840, Tp3g07060, Tp3g07070, Tp3g07250, Tp3g07960, Tp3g08020, Tp3g08340, Tp3g08490, Tp3g08500, Tp3g08660, Tp3g08810, Tp3g08870,
Tp3g08960, Tp3g08980, Tp3g09180, Tp3g09200, Tp3g09360, Tp3g09380, Tp3g09420, Tp3g09700, Tp3g09940, Tp3g10020, Tp3g10070, Tp3g10150, Tp3g10180, Tp3g10490, Tp3g10570, Tp3g11410, Tp3g11700, Tp3g12370, Tp3g12380, Tp3g13460, Tp3g13490, Tp3g13780, Tp3g14510, Tp3g14920, Tp3g15210,
Tp3g15220, Tp3g15800, Tp3g16210, Tp3g16230, Tp3g16280, Tp3g16330, Tp3g16430, Tp3g16520, Tp3g16550, Tp3g16730, Tp3g17170, Tp3g17280, Tp3g17420, Tp3g17870, Tp3g18030, Tp3g19070, Tp3g19320, Tp3g19410, Tp3g19740, Tp3g20360, Tp3g20680, Tp3g20800, Tp3g21170, Tp3g21420, Tp3g21780,
Tp3g22200, Tp3g22670, Tp3g22750, Tp3g22970, Tp3g23320, Tp3g24920, Tp3g27310, Tp3g27480, Tp3g28220, Tp3g28570, Tp3g29240, Tp3g29900, Tp3g30410, Tp3g30510, Tp3g30590, Tp3g32240, Tp3g32250, Tp3g32900, Tp3g33050, Tp3g33060, Tp3g33100, Tp3g33480, Tp3g33570, Tp3g33780, Tp3g34050,
Tp4g00110, Tp4g00300, Tp4g00470, Tp4g00870, Tp4g00880, Tp4g01040, Tp4g01280, Tp4g01400, Tp4g01420, Tp4g01430, Tp4g01640, Tp4g02830, Tp4g03100, Tp4g03420, Tp4g03510, Tp4g04310, Tp4g05180, Tp4g05210, Tp4g05980, Tp4g08660, Tp4g10000, Tp4g10330, Tp4g12500, Tp4g13390, Tp4g13470,
Tp4g13620, Tp4g13700, Tp4g14200, Tp4g14500, Tp4g14550, Tp4g14790, Tp4g14830, Tp4g14930, Tp4g15510, Tp4g15520, Tp4g15890, Tp4g15910, Tp4g15940, Tp4g15950, Tp4g16220, Tp4g17070, Tp4g17340, Tp4g17390, Tp4g18200, Tp4g18450, Tp4g19070, Tp4g19170, Tp4g19560, Tp4g19590, Tp4g19870,
Tp4g20000, Tp4g20550, Tp4g20660, Tp4g21150, Tp4g21270, Tp4g21490, Tp4g22020, Tp4g22080, Tp4g22090, Tp4g22100, Tp4g22300, Tp4g22740, Tp4g23010, Tp4g23090, Tp4g23100, Tp4g23210, Tp4g23710, Tp4g23920, Tp4g24890, Tp4g24900, Tp4g25460, Tp4g25470, Tp4g26360, Tp4g26490, Tp4g26620,
Tp4g26680, Tp4g26820, Tp4g27350, Tp4g27550, Tp4g27820, Tp4g27890, Tp4g28080, Tp4g28300, Tp4g28920, Tp4g28960, Tp4g29050, Tp4g29330, Tp4g29450, Tp4g29690, Tp5g00030, Tp5g00090, Tp5g00360, Tp5g00420, Tp5g00460, Tp5g01180, Tp5g01190, Tp5g01310, Tp5g01570, Tp5g01870, Tp5g02220,
Tp5g02280, Tp5g03060, Tp5g03730, Tp5g04830, Tp5g05270, Tp5g05390, Tp5g05800, Tp5g06100, Tp5g06990, Tp5g07210, Tp5g07550, Tp5g07830, Tp5g07860, Tp5g08290, Tp5g08400, Tp5g08470, Tp5g08530, Tp5g09080, Tp5g09300, Tp5g09320, Tp5g09920, Tp5g10000, Tp5g10200, Tp5g10210, Tp5g11320,
Tp5g11710, Tp5g11730, Tp5g12020, Tp5g12670, Tp5g12710, Tp5g12900, Tp5g12980, Tp5g13120, Tp5g13150, Tp5g13170, Tp5g13290, Tp5g13520, Tp5g14120, Tp5g14130, Tp5g14300, Tp5g14420, Tp5g14490, Tp5g14720, Tp5g14980, Tp5g15750, Tp5g15770, Tp5g15960, Tp5g16180, Tp5g17110, Tp5g17130,
Tp5g17930, Tp5g19910, Tp5g21340, Tp5g22090, Tp5g23020, Tp5g23670, Tp5g23850, Tp5g24110, Tp5g24170, Tp5g25200, Tp5g25260, Tp5g25460, Tp5g25780, Tp5g25930, Tp5g26310, Tp5g26380, Tp5g26480, Tp5g26710, Tp5g26790, Tp5g26850, Tp5g26970, Tp5g27020, Tp5g27150, Tp5g27160, Tp5g28010,
Tp5g28490, Tp5g28750, Tp5g29010, Tp5g29040, Tp5g29260, Tp5g29450, Tp5g29550, Tp5g29600, Tp5g29890, Tp5g29990, Tp5g30360, Tp5g30370, Tp5g30940, Tp5g31170, Tp5g31760, Tp5g31910, Tp5g32240, Tp5g32250, Tp5g32780, Tp5g33060, Tp5g33090, Tp5g33270, Tp5g33720, Tp5g33760, Tp5g34120,
Tp5g34500, Tp5g34590, Tp5g34750, Tp5g34850, Tp5g35010, Tp5g35220, Tp5g35840, Tp5g35950, Tp5g35980, Tp6g00300, Tp6g00740, Tp6g01010, Tp6g01720, Tp6g01730, Tp6g01880, Tp6g02290, Tp6g02400, Tp6g03020, Tp6g03110, Tp6g03160, Tp6g03670, Tp6g03680, Tp6g03920, Tp6g04140, Tp6g05090,
Tp6g05660, Tp6g06300, Tp6g07380, Tp6g07560, Tp6g07700, Tp6g08030, Tp6g08390, Tp6g08400, Tp6g10940, Tp6g12400, Tp6g12970, Tp6g13730, Tp6g13910, Tp6g14230, Tp6g14600, Tp6g15100, Tp6g15120, Tp6g15140, Tp6g15460, Tp6g15570, Tp6g16870, Tp6g17050, Tp6g17150, Tp6g18520, Tp6g18820,
Tp6g18910, Tp6g19010, Tp6g19290, Tp6g19570, Tp6g20090, Tp6g20140, Tp6g20270, Tp6g20690, Tp6g20700, Tp6g21080, Tp6g21960, Tp6g22340, Tp6g22370, Tp6g22580, Tp6g22590, Tp6g22800, Tp6g23260, Tp6g23270, Tp6g23360, Tp6g23520, Tp6g23760, Tp6g24430, Tp6g24730, Tp6g25040, Tp6g25330,
Tp6g25360, Tp6g25750, Tp6g25780, Tp6g26120, Tp6g26600, Tp6g26820, Tp6g26850, Tp6g27270, Tp6g27450, Tp6g27470, Tp6g27850, Tp6g27940, Tp6g28650, Tp6g28850, Tp6g29230, Tp6g29510, Tp6g29580, Tp6g29770, Tp6g29780, Tp6g29790, Tp6g29830, Tp6g30440, Tp6g30460, Tp6g31040, Tp6g32440,
Tp6g32570, Tp6g32590, Tp6g32600, Tp6g32760, Tp6g33270, Tp6g34090, Tp6g34370, Tp6g34400, Tp6g34540, Tp6g34830, Tp6g35640, Tp6g35720, Tp6g35760, Tp6g36060, Tp6g36500, Tp6g36510, Tp6g36670, Tp6g36920, Tp6g37050, Tp6g37230, Tp6g37320, Tp6g37950, Tp6g38020, Tp6g38100, Tp6g38110,
Tp6g38180, Tp6g38190, Tp6g38220, Tp6g38950, Tp6g38960, Tp6g39070, Tp6g39170, Tp6g39720, Tp6g40800, Tp6g41030, Tp6g41090, Tp7g00080, Tp7g00120, Tp7g00460, Tp7g03070, Tp7g03540, Tp7g04010, Tp7g04360, Tp7g04430, Tp7g11490, Tp7g12110, Tp7g12200, Tp7g13060, Tp7g13870, Tp7g13990,
Tp7g14200, Tp7g14360, Tp7g14660, Tp7g14670, Tp7g14760, Tp7g15550, Tp7g15570, Tp7g15630, Tp7g16600, Tp7g16750, Tp7g16870, Tp7g17880, Tp7g17900, Tp7g18020, Tp7g18180, Tp7g18640, Tp7g19630, Tp7g19640, Tp7g19880, Tp7g19990, Tp7g20340, Tp7g20470, Tp7g20890, Tp7g21540, Tp7g22220,
Tp7g23570, Tp7g23580, Tp7g23660, Tp7g23720, Tp7g24020, Tp7g24230, Tp7g24640, Tp7g24700, Tp7g24820, Tp7g24850, Tp7g25060, Tp7g26630, Tp7g27250, Tp7g27630, Tp7g27640, Tp7g28270, Tp7g28670, Tp7g28720, Tp7g28860, Tp7g29210, Tp7g30190, Tp7g30270, Tp7g30610, Tp7g31070, Tp7g31280,
Tp7g31630, Tp7g31970, Tp7g32200, Tp7g32340, Tp7g33170, Tp7g33230, Tp7g33480, Tp7g33700, Tp7g34320, Tp7g34410, Tp7g34900, Tp7g35120, Tp7g35470, Tp7g35550, Tp7g35870, Tp7g35880, Tp7g36160, Tp7g36560, Tp7g36880, Tp7g37130, Tp7g37220, Tp7g37450, Tp7g37640

Regulon: Tp3g20870 targets
